A KEGG organism pathway
Organism: Bradyrhizobium japonicum E109 (Prokaryotes > Bacteria > Alphaproteobacteria > Bradyrhizobium)
Derived from the reference map by orthology, which does not show that the pathway is active here.

Reaction sequence 1:
Step 1: Phosphoenolpyruvate + D-Erythrose 4-phosphate => 2-Dehydro-3-deoxy-D-arabino-heptonate 7-phosphate. Phosphoenolpyruvate + D-Erythrose 4-phosphate + H2O <=> 2-Dehydro-3-deoxy-D-arabino-heptonate 7-phosphate + Orthophosphate (R01826, EC 2.5.1.54). Catalysed by 3-deoxy-7-phosphoheptulonate synthase: RN69_29470, RN69_26260.
Step 2: 2-Dehydro-3-deoxy-D-arabino-heptonate 7-phosphate => 3-Dehydroquinate. 2-Dehydro-3-deoxy-D-arabino-heptonate 7-phosphate <=> 3-Dehydroquinate + Orthophosphate (R03083, EC 4.2.3.4). Catalysed by 3-dehydroquinate synthase: RN69_00955.
Step 3: 3-Dehydroquinate <=> 3-Dehydroshikimate. 3-Dehydroquinate <=> 3-Dehydroshikimate + H2O (R03084, EC 4.2.1.10). Catalysed by 3-dehydroquinate dehydratase II: RN69_41800, RN69_26745.
Step 4: 3-Dehydroshikimate <=> Shikimate. Shikimate + NADP+ <=> 3-Dehydroshikimate + NADPH + H+ (R02413, EC 1.1.1.25). Catalysed by shikimate dehydrogenase: RN69_09340.
Step 5: Shikimate => Shikimate 3-phosphate. ATP + Shikimate <=> ADP + Shikimate 3-phosphate (R02412, EC 2.7.1.71). Catalysed by shikimate kinase: RN69_00960.
Step 6: Shikimate 3-phosphate <=> 5-O-(1-Carboxyvinyl)-3-phosphoshikimate. Phosphoenolpyruvate + Shikimate 3-phosphate <=> Orthophosphate + 5-O-(1-Carboxyvinyl)-3-phosphoshikimate (R03460, EC 2.5.1.19). Catalysed by 3-phosphoshikimate 1-carboxyvinyltransferase: RN69_03610.
Step 7: 5-O-(1-Carboxyvinyl)-3-phosphoshikimate => Chorismate. 5-O-(1-Carboxyvinyl)-3-phosphoshikimate <=> Chorismate + Orthophosphate (R01714, EC 4.2.3.5). Catalysed by chorismate synthase: RN69_34765.

Reaction sequence 2:
Step 1: Chorismate => Anthranilate. Chorismate + Ammonia <=> Anthranilate + Pyruvate + H2O (R00985, EC 4.1.3.27). Catalysed by anthranilate synthase: RN69_35585. Alternatively: Chorismate + L-Glutamine <=> Anthranilate + Pyruvate + L-Glutamate (R00986, EC 4.1.3.27). Catalysed by anthranilate synthase: RN69_35585.
Step 2: Anthranilate <=> N-(5-Phospho-D-ribosyl)anthranilate. N-(5-Phospho-D-ribosyl)anthranilate + Diphosphate <=> Anthranilate + 5-Phospho-alpha-D-ribose 1-diphosphate (R01073, EC 2.4.2.18). Catalysed by anthranilate phosphoribosyltransferase: RN69_37885, RN69_23880.
Step 3: N-(5-Phospho-D-ribosyl)anthranilate <=> 1-(2-Carboxyphenylamino)-1-deoxy-D-ribulose 5-phosphate (R03509, EC 5.3.1.24). Catalysed by phosphoribosylanthranilate isomerase: RN69_03640.
Step 4: 1-(2-Carboxyphenylamino)-1-deoxy-D-ribulose 5-phosphate <=> Indoleglycerol phosphate. 1-(2-Carboxyphenylamino)-1-deoxy-D-ribulose 5-phosphate <=> Indoleglycerol phosphate + CO2 + H2O (R03508, EC 4.1.1.48). Catalysed by indole-3-glycerol phosphate synthase: RN69_23875, RN69_16185.
Step 5: Indoleglycerol phosphate <=> L-Tryptophan. L-Serine + Indoleglycerol phosphate <=> L-Tryptophan + D-Glyceraldehyde 3-phosphate + H2O (R02722, EC 4.2.1.20). Catalysed by tryptophan synthase alpha chain: trpA (RN69_03650); tryptophan synthase beta chain: RN69_03645.

Reaction sequence 3:
Step 1: Chorismate <=> Prephenate (R01715, EC 5.4.99.5). Catalysed by chorismate mutase: RN69_41135.
Step 2: Prephenate => Phenylpyruvate. Prephenate <=> Phenylpyruvate + H2O + CO2 (R01373, EC 4.2.1.51, 4.2.1.91). Catalysed by cyclohexadienyl dehydratase: RN69_24970; prephenate dehydratase: RN69_40710.
Step 3: Phenylpyruvate <=> L-Phenylalanine. L-Phenylalanine + 2-Oxoglutarate <=> Phenylpyruvate + L-Glutamate (R00694, EC 2.6.1.1, 2.6.1.9). Catalysed by aspartate aminotransferase: RN69_12650, RN69_09310; histidinol-phosphate aminotransferase: RN69_07415.

Further reactions:
* Prephenate <=> 3-(4-Hydroxyphenyl)pyruvate. Prephenate + NAD+ <=> 3-(4-Hydroxyphenyl)pyruvate + CO2 + NADH + H+ (R01728, EC 1.3.1.12). Catalysed by cyclohexadieny/prephenate dehydrogenase: RN69_07410.
* 3-(4-Hydroxyphenyl)pyruvate <=> L-Tyrosine. L-Tyrosine + 2-Oxoglutarate <=> 3-(4-Hydroxyphenyl)pyruvate + L-Glutamate (R00734, EC 2.6.1.1, 2.6.1.9). Catalysed by aspartate aminotransferase: RN69_12650, RN69_09310; histidinol-phosphate aminotransferase: RN69_07415.
* L-Arogenate => L-Tyrosine. L-Arogenate + NAD+ <=> L-Tyrosine + CO2 + NADH + H+ (R00732, EC 1.3.1.43). Catalysed by cyclohexadieny/prephenate dehydrogenase: RN69_07410.
* L-Arogenate => L-Phenylalanine. L-Arogenate <=> L-Phenylalanine + H2O + CO2 (R00691, EC 4.2.1.51, 4.2.1.91). Catalysed by cyclohexadienyl dehydratase: RN69_24970; prephenate dehydratase: RN69_40710.
* 3-Dehydroshikimate => 3,4-Dihydroxybenzoate. 3-Dehydroshikimate <=> 3,4-Dihydroxybenzoate + H2O (R01627, EC 4.2.1.118). Catalysed by 3-dehydroshikimate dehydratase: RN69_05265.
* Shikimate <=> 3-Dehydroshikimate. Shikimate + NAD+ <=> 3-Dehydroshikimate + NADH + H+ (R06847, EC 1.1.1.24). Catalysed by quinate/shikimate dehydrogenase (NAD+): RN69_05295.
* Indoleglycerol phosphate <=> Indole. Indoleglycerol phosphate <=> Indole + D-Glyceraldehyde 3-phosphate (R02340, EC 4.2.1.20). Catalysed by tryptophan synthase alpha chain: trpA; tryptophan synthase beta chain: RN69_03645.
* Indole => L-Tryptophan. L-Serine + Indole <=> L-Tryptophan + H2O (R00674, EC 4.2.1.20). Catalysed by tryptophan synthase alpha chain: trpA; tryptophan synthase beta chain: RN69_03645.
* Quinate <=> 3-Dehydroquinate. Quinate + NAD+ <=> 3-Dehydroquinate + NADH + H+ (R01872, EC 1.1.1.24). Catalysed by quinate/shikimate dehydrogenase (NAD+): RN69_05295.

Name of this pathway: Phenylalanine, tyrosine and tryptophan biosynthesis - Bradyrhizobium japonicum E109
KEGG pathway bjp00400
Class: Metabolism > Amino acid metabolism

Modules complete in this genome:
* Shikimate pathway, phosphoenolpyruvate + erythrose-4P => chorismate (M00022)
* Tryptophan biosynthesis, chorismate => tryptophan (M00023)
